Pathway: Peroxisome - Coprococcus sp. ART55/1
KEGG pathway coo04146
Organism: Coprococcus sp. ART55/1 (Prokaryotes > Bacteria > Clostridia > Coprococcus)
Projected from a reference pathway through KEGG orthologs, so not all of it need apply to this organism.
Class: Cellular Processes > Transport and catabolism

## Genes
  CCU_16240: Long-chain acyl-CoA synthetases (AMP-forming) [K01897; EC 6.2.1.3]
  CCU_14050: NTP pyrophosphohydrolases containing a Zn-finger, probably nucleic-acid-binding [K03426; EC 3.6.1.22]
  CCU_02170: isocitrate dehydrogenase, NADP-dependent, eukaryotic type [K00031; EC 1.1.1.42]
